MapMan bin: Protein biosynthesis > organelle machinery > plastidial ribosome > plastidial ribosome-associated proteins
Species: Sorghum bicolor
Database: MapMan bin assignment (PLAZA 5.0)
Identifier: 17.7.2.3
Parent bin: Protein biosynthesis > organelle machinery > plastidial ribosome
Child terms with annotated genes: Protein biosynthesis > organelle machinery > plastidial ribosome > plastidial ribosome-associated proteins > hibernation-promoting factor (PSRP1) (1); Protein biosynthesis > organelle machinery > plastidial ribosome > plastidial ribosome-associated proteins > ribosome biogenesis factor (PAC) (1); Protein biosynthesis > organelle machinery > plastidial ribosome > plastidial ribosome-associated proteins > ribosome biogenesis factor (CRASS) (1); Protein biosynthesis > organelle machinery > plastidial ribosome > plastidial ribosome-associated proteins > ribosome biogenesis factor (RsgA) (1); Protein biosynthesis > organelle machinery > plastidial ribosome > plastidial ribosome-associated proteins > ribosome biogenesis factor (CGL20) (1); Protein biosynthesis > organelle machinery > plastidial ribosome > plastidial ribosome-associated proteins > ribosome biogenesis factor (RBF1) (1); Protein biosynthesis > organelle machinery > plastidial ribosome > plastidial ribosome-associated proteins > ribosome biogenesis GTPase (RgbA) (1)

Protein biosynthesis > organelle machinery > plastidial ribosome > plastidial ribosome-associated proteins > hibernation-promoting factor (PSRP1) (1):
- LOC8061379 (ribosome-binding factor PSRP1, chloroplastic)

Protein biosynthesis > organelle machinery > plastidial ribosome > plastidial ribosome-associated proteins > ribosome biogenesis factor (PAC) (1):
LOC8076862

Protein biosynthesis > organelle machinery > plastidial ribosome > plastidial ribosome-associated proteins > ribosome biogenesis factor (CRASS) (1):
- LOC8082674 (uncharacterized LOC8082674)

Protein biosynthesis > organelle machinery > plastidial ribosome > plastidial ribosome-associated proteins > ribosome biogenesis factor (RsgA) (1):
LOC8070789

Protein biosynthesis > organelle machinery > plastidial ribosome > plastidial ribosome-associated proteins > ribosome biogenesis factor (CGL20) (1):
- LOC8072460 (actin-binding protein)

Protein biosynthesis > organelle machinery > plastidial ribosome > plastidial ribosome-associated proteins > ribosome biogenesis factor (RBF1) (1):
LOC8068416

Protein biosynthesis > organelle machinery > plastidial ribosome > plastidial ribosome-associated proteins > ribosome biogenesis GTPase (RgbA) (1):
- LOC8077151 (DAR GTPase 3, chloroplastic)
